Organism: Cellulomonas fimi. Proteins placed by automatic annotation (unreviewed entries).

Sub-pathway: S-adenosyl-L-methionine from L-methionine
Step 1 of 1: methionine adenosyltransferase (EC 2.5.1.6). Genes: metK (HIR71_08135, A0A7Y0LY30)
  L-methionine + ATP + H2O = S-adenosyl-L-methionine + phosphate + diphosphate [RHEA:21080]

Pathway: S-adenosyl-L-methionine biosynthesis (amino-acid biosynthesis) in Cellulomonas fimi.
